Pathway: Basal transcription factors - Manihot esculenta (cassava)
KEGG pathway mesc03022
Organism: Manihot esculenta (cassava) (Eukaryotes > Plants > Eudicots > Spurge family)
Projected from a reference pathway through KEGG orthologs, so not all of it need apply to this organism.
Class: Genetic Information Processing > Transcription

## Genes
* 110608746: transcription initiation factor IIA large subunit isoform X1 [K03122]
* 110620654: transcription initiation factor IIA large subunit [K03122]
* 110605936: transcription initiation factor IIA subunit 2 [K03123]
* 110609435: plant-specific TFIIB-related protein 1 isoform X1 [K03124]
* 110622252: transcription initiation factor IIB-2 [K03124]
* 110621045: transcription initiation factor IIB-2 [K03124]
* 110600611: transcription initiation factor IIB isoform X1 [K03124]
* 110622906: TATA-box-binding protein [K03120]
* 110619938: TATA-box-binding protein 2 [K03120]
* 110619319: transcription initiation factor TFIID subunit 1 isoform X1 [K03125; EC 2.3.1.48, 2.7.11.1]
* 110615979: transcription initiation factor TFIID subunit 2 isoform X1 [K03128]
* 110600634: transcription initiation factor TFIID subunit 7 [K03132]
* 110613455: transcription initiation factor TFIID subunit 7 [K03132]
* 110620095: transcription initiation factor TFIID subunit 8 [K14649]
* 110603488: transcription initiation factor TFIID subunit 8 [K14649]
* 110621945: transcription initiation factor TFIID subunit 8 [K14649]
* 110630141: transcription initiation factor TFIID subunit 8 [K14649]
* 110610324: transcription initiation factor TFIID subunit 10 [K03134]
* 110603993: transcription initiation factor TFIID subunit 5 isoform X1 [K03130]
* 110603668: transcription initiation factor TFIID subunit 4b isoform X1 [K03129]
* 110611282: transcription initiation factor TFIID subunit 4b isoform X1 [K03129]
* 110626504: transcription initiation factor TFIID subunit 12b isoform X1 [K03126]
* 110613313: transcription initiation factor TFIID subunit 12b [K03126]
* 110623045: transcription initiation factor TFIID subunit 12 isoform X1 [K03126]
* 110612152: transcription initiation factor TFIID subunit 6 [K03131]
* 110629177: transcription initiation factor TFIID subunit 6 isoform X1 [K03131]
* 110613707: transcription initiation factor TFIID subunit 9 isoform X1 [K03133]
* 110626747: transcription initiation factor TFIID subunit 9 [K03133]
* 110603864: transcription initiation factor TFIID subunit 11 isoform X2 [K03135]
* 110605492: transcription initiation factor TFIID subunit 13 [K03127]
* 110624745: general transcription factor IIE subunit 1 isoform X1 [K03136]
* 110628509: general transcription factor IIE subunit 1 [K03136]
* 110627895: general transcription factor IIE subunit 2 [K03137]
* 110609553: general transcription factor IIE subunit 2 isoform X1 [K03137]
* 110619318: transcription initiation factor IIF subunit alpha isoform X1 [K03138]
* 110611512: general transcription factor IIF subunit 2 [K03139; EC 5.6.2.-]
* 110614327: transcription initiation factor IIF subunit beta [K03139; EC 5.6.2.-]
* 110609369: general transcription and DNA repair factor IIH subunit TFB1-1 isoform X1 [K03141]
* 110613446: general transcription factor IIH subunit 2 [K03142]
* 110610107: general transcription and DNA repair factor IIH subunit TFB4 isoform X1 [K03143]
* 110605606: general transcription and DNA repair factor IIH subunit TFB2 [K03144]
* 110609453: general transcription and DNA repair factor IIH helicase subunit XPB1 [K10843; EC 5.6.2.4]
* 110615884: general transcription and DNA repair factor IIH helicase subunit XPD isoform X1 [K10844; EC 5.6.2.3]
* 122722532: general transcription and DNA repair factor IIH subunit TFB5 [K10845]
* 110617698: cyclin-dependent kinase D-3 [K02202; EC 2.7.11.22, 2.7.11.23]
* 110630756: uncharacterized protein LOC110630756 [K10842]
* 110622067: cyclin-H1-1 isoform X1 [K06634]
